Organism: Fusarium napiforme. Proteins placed by automatic annotation (unreviewed entries).

Sub-pathway: (R,R)-butane-2,3-diol from pyruvate
Step 2 of 3: acetolactate decarboxylase (EC 4.1.1.5). Genes: FNAPI_1435 (A0A8H5K4F0)
  (2S)-2-acetolactate + H(+) = (R)-acetoin + CO2 [RHEA:21580]

Pathway: (R,R)-butane-2,3-diol biosynthesis (polyol metabolism) in Fusarium napiforme.
